Lycopene biosynthesis in Cannabis sativa

Class: Carotenoid biosynthesis. Proteins placed by automatic annotation (unreviewed entries).

Member: 15-cis-phytoene desaturase (EC 1.3.5.5). Genes: PDS (A0A6B9PCF7), G4B88_004831 (A0A7J6FXY7), evm.TU.07.52 (A0A803Q5B9)
  2 a plastoquinone + 15-cis-phytoene = 9,9',15-tri-cis-zeta-carotene + 2 a plastoquinol [RHEA:30287]
Member: 9,9'-di-cis-zeta-carotene desaturase (EC 1.3.5.6). Genes: G4B88_026285 (A0A7J6FUR4), LOC115721277 (A0A803PYU1)
  9,9'-di-cis-zeta-carotene + 2 a quinone = 7,7',9,9'-tetra-cis-lycopene + 2 a quinol [RHEA:30955]
Member: prolycopene isomerase (EC 5.2.1.13). Genes: G4B88_012162 (A0A7J6I480), evm.TU.10.1065 (A0A803QIA8)
  7,7',9,9'-tetra-cis-lycopene = all-trans-lycopene [RHEA:30971]
